Pathway: Riboflavin metabolism - Pediococcus pentosaceus ATCC 25745
KEGG pathway ppe00740
Organism: Pediococcus pentosaceus ATCC 25745 (Prokaryotes > Bacteria > Bacilli > Pediococcus)
Genes are placed on KEGG's reference pathway by orthology. The organism may not use every step.
Class: Metabolism > Metabolism of cofactors and vitamins

Riboflavin biosynthesis, plants and bacteria, GTP => riboflavin/FMN/FAD (module M00125, complete in this genome):
Step 1: GTP => 2,5-Diamino-6-(5-phospho-D-ribosylamino)pyrimidin-4(3H)-one. GTP + 4 H2O <=> Formate + 2,5-Diamino-6-(5-phospho-D-ribosylamino)pyrimidin-4(3H)-one + 2 Orthophosphate (R00425, EC 3.5.4.25). Catalysed by 3,4-dihydroxy 2-butanone 4-phosphate synthase / GTP cyclohydrolase II: PEPE_1818.
Step 2: 2,5-Diamino-6-(5-phospho-D-ribosylamino)pyrimidin-4(3H)-one => 5-Amino-6-(5'-phosphoribosylamino)uracil. 2,5-Diamino-6-(5-phospho-D-ribosylamino)pyrimidin-4(3H)-one + H2O <=> 5-Amino-6-(5'-phosphoribosylamino)uracil + Ammonia (R03459, EC 3.5.4.26). Catalysed by diaminohydroxyphosphoribosylaminopyrimidine deaminase / 5-amino-6-(5-phosphoribosylamino)uracil reductase: PEPE_1820.
Step 3: 5-Amino-6-(5'-phosphoribosylamino)uracil => 5-Amino-6-(5'-phospho-D-ribitylamino)uracil. 5-Amino-6-(5'-phospho-D-ribitylamino)uracil + NADP+ <=> 5-Amino-6-(5'-phosphoribosylamino)uracil + NADPH + H+ (R03458, EC 1.1.1.193). Catalysed by diaminohydroxyphosphoribosylaminopyrimidine deaminase / 5-amino-6-(5-phosphoribosylamino)uracil reductase: PEPE_1820.
Step 4: 5-Amino-6-(5'-phospho-D-ribitylamino)uracil => 5-Amino-6-(1-D-ribitylamino)uracil. 5-Amino-6-(5'-phospho-D-ribitylamino)uracil + H2O <=> 5-Amino-6-(1-D-ribitylamino)uracil + Orthophosphate (R07280, EC 3.1.3.104). Catalysed by 5-amino-6-(5-phospho-D-ribitylamino)uracil phosphatase: PEPE_0915.
Step 5: New starting compound: D-Ribulose 5-phosphate => L-3,4-Dihydroxybutan-2-one 4-phosphate. D-Ribulose 5-phosphate <=> L-3,4-Dihydroxybutan-2-one 4-phosphate + Formate (R07281, EC 4.1.99.12). Catalysed by 3,4-dihydroxy 2-butanone 4-phosphate synthase / GTP cyclohydrolase II: PEPE_1818.
Step 6: 5-Amino-6-(1-D-ribitylamino)uracil + L-3,4-Dihydroxybutan-2-one 4-phosphate => 6,7-Dimethyl-8-(D-ribityl)lumazine. 5-Amino-6-(1-D-ribitylamino)uracil + L-3,4-Dihydroxybutan-2-one 4-phosphate <=> 6,7-Dimethyl-8-(D-ribityl)lumazine + 2 H2O + Orthophosphate (R04457, EC 2.5.1.78). Catalysed by 6,7-dimethyl-8-ribityllumazine synthase: PEPE_1817.
Step 7: 6,7-Dimethyl-8-(D-ribityl)lumazine => Riboflavin. 2 6,7-Dimethyl-8-(D-ribityl)lumazine <=> Riboflavin + 5-Amino-6-(1-D-ribitylamino)uracil (R00066, EC 2.5.1.9). Catalysed by riboflavin synthase: PEPE_1819.
Step 8: Riboflavin => FMN. ATP + Riboflavin <=> ADP + FMN (R00549, EC 2.7.1.26). Catalysed by riboflavin kinase / FMN adenylyltransferase: PEPE_0893.
Step 9: FMN => FAD. ATP + FMN <=> Diphosphate + FAD (R00161, EC 2.7.7.2). Catalysed by riboflavin kinase / FMN adenylyltransferase: PEPE_0893.

Further reactions:
* Dimethylallyl diphosphate => Dimethylallyl phosphate. Dimethylallyl diphosphate + H2O <=> Dimethylallyl phosphate + Orthophosphate (R12896, EC 3.6.1.-). Catalysed by ADP-ribose diphosphatase: PEPE_1177.
* Prenol => Dimethylallyl phosphate. Prenol + ATP <=> Dimethylallyl phosphate + ADP (R12897, EC 2.7.1.-). Catalysed by hydroxyethylthiazole kinase: PEPE_0558.

Modules complete in this genome:
* Riboflavin biosynthesis, plants and bacteria, GTP => riboflavin/FMN/FAD (M00125)
